Nucleotides in Rhizobacter gummiphilus NS21
Subsystem of EMBL GEMs Rhizobacter gummiphilus NS21, a genome-scale metabolic model of Rhizobacter gummiphilus NS21. It holds 3 reactions and 3 genes.
The model file names no subsystems; reactions are grouped by the subsystem or pathway that their identifiers have in BiGG, VMH, KEGG or MetaCyc, so a group may be only a fragment of its pathway.

1. Adenylate kinase
   CMP + CTP ⇌ 2 CDP  (cytosol)
   Genes: WP_085751215.1

2. Adenylate kinase
   CTP + DCMP ⇌ CDP + DCDP  (cytosol)
   Genes: WP_085751215.1

3. Sulfate adenylyltransferase, EC 2.7.7.4
   ATP + H+ + Sulfate → Adenosine 5'-phosphosulfate + Diphosphate  (cytosol)
   Genes: WP_085750644.1 and WP_085750645.1

Genes: WP_085751215.1, WP_085750644.1, WP_085750645.1